Riboflavin biosynthesis in Segatella buccae ATCC 33574

Class: Cofactor biosynthesis. Proteins placed by automatic annotation (unreviewed entries).

Sub-pathway: 2-hydroxy-3-oxobutyl phosphate from D-ribulose 5-phosphate
Step 1 of 1: 3,4-dihydroxy-2-butanone-4-phosphate synthase (EC 4.1.99.12); GTP cyclohydrolase II (EC 3.5.4.25). Genes: ribBA (HMPREF6485_0218, E6K3R5)
  D-ribulose 5-phosphate = (2S)-2-hydroxy-3-oxobutyl phosphate + formate + H(+) [RHEA:18457]
  GTP + 4 H2O = 2,5-diamino-6-hydroxy-4-(5-phosphoribosylamino)-pyrimidine + formate + 2 phosphate + 3 H(+) [RHEA:23704]

Sub-pathway: riboflavin from 2-hydroxy-3-oxobutyl phosphate and 5-amino-6-(D-ribitylamino)uracil
Step 1 of 2: 6,7-dimethyl-8-ribityllumazine synthase (EC 2.5.1.78). Genes: ribH (HMPREF6485_1625, E6K846)
  (2S)-2-hydroxy-3-oxobutyl phosphate + 5-amino-6-(D-ribitylamino)uracil = 6,7-dimethyl-8-(1-D-ribityl)lumazine + phosphate + 2 H2O + H(+) [RHEA:26152]

Not placed at a step:
Other members. Genes: ribD (HMPREF6485_0881, E6K5N9)
